Organism: Triticum turgidum
Source: MapMan bin assignment (PLAZA 5.0)

Genes assigned to this bin (70):
TRITD1Av1G036970, TRITD1Av1G178640, TRITD1Bv1G016550, TRITD1Bv1G048870, TRITD1Bv1G164830, TRITD2Av1G006110, TRITD2Av1G220470, TRITD2Av1G223580, TRITD2Bv1G011700, TRITD2Bv1G154380, TRITD2Bv1G182880, TRITD2Bv1G182940, TRITD2Bv1G235140, TRITD3Av1G193840, TRITD3Av1G263240, TRITD3Av1G275350, TRITD3Bv1G019000, TRITD3Bv1G176390, TRITD3Bv1G257390, TRITD3Bv1G257410, TRITD3Bv1G270470, TRITD3Bv1G271010, TRITD4Av1G029990, TRITD4Av1G158950, TRITD4Av1G176490,
TRITD4Av1G176700, TRITD4Av1G250920, TRITD4Bv1G026770, TRITD4Bv1G026830, TRITD4Bv1G033620, TRITD4Bv1G041910, TRITD4Bv1G139580, TRITD4Bv1G178530, TRITD4Bv1G183190, TRITD5Av1G194060, TRITD5Av1G209930, TRITD5Av1G213320, TRITD5Av1G230320, TRITD5Av1G236930, TRITD5Bv1G166050, TRITD5Bv1G186950, TRITD5Bv1G206440, TRITD5Bv1G206450, TRITD5Bv1G209030, TRITD5Bv1G209060, TRITD5Bv1G223190, TRITD5Bv1G229390, TRITD5Bv1G229400, TRITD5Bv1G229450, TRITD5Bv1G229570,
TRITD6Av1G007890, TRITD6Av1G008000, TRITD6Av1G008010, TRITD6Av1G008020, TRITD6Av1G008400, TRITD6Av1G041280, TRITD6Bv1G008050, TRITD6Bv1G012080, TRITD6Bv1G012340, TRITD6Bv1G012360, TRITD6Bv1G012470, TRITD6Bv1G012540, TRITD6Bv1G012710, TRITD6Bv1G013800, TRITD6Bv1G015730, TRITD6Bv1G053410, TRITD7Av1G016710, TRITD7Av1G054650, TRITD7Bv1G001990, TRITD7Bv1G030450

MapMan bin: Protein homeostasis > proteolysis > protease inhibitor activities > Serpin protease inhibitor
Identifier: 19.4.6.1
Parent bin: Protein homeostasis > proteolysis > protease inhibitor activities
